Pathway: RNA polymerase - Aeromonas allosaccharophila
KEGG pathway aall03020
Organism: Aeromonas allosaccharophila (Prokaryotes > Bacteria > other Gammaproteobacteria > Aeromonas)
Projected from a reference pathway through KEGG orthologs, so not all of it need apply to this organism.
Class: Genetic Information Processing > Transcription

Genes:
rpoB (I6G90_17410): DNA-directed RNA polymerase subunit beta [K03043; EC 2.7.7.6]
rpoC (I6G90_17415): DNA-directed RNA polymerase subunit beta' [K03046; EC 2.7.7.6]
rpoA (I6G90_14700): DNA-directed RNA polymerase subunit alpha [K03040; EC 2.7.7.6]
rpoZ (I6G90_15620): DNA-directed RNA polymerase subunit omega [K03060; EC 2.7.7.6]
